# Glycerophospholipid metabolism - Histophilus somni 2336
KEGG pathway hsm00564
Organism: Histophilus somni 2336 (Prokaryotes > Bacteria > other Gammaproteobacteria > Histophilus)
Derived from the reference map by orthology, which does not show that the pathway is active here.
Class: Metabolism > Lipid metabolism

## Phosphatidylethanolamine (PE) biosynthesis, PA => PS => PE (module M00093, complete in this genome)
Step 1: Phosphatidate => CDP-diacylglycerol. CTP + Phosphatidate <=> Diphosphate + CDP-diacylglycerol (R01799, EC 2.7.7.41). Catalysed by phosphatidate cytidylyltransferase: HSM_1460.
Step 2: CDP-diacylglycerol => Phosphatidylserine. CDP-diacylglycerol + L-Serine <=> CMP + Phosphatidylserine (R01800, EC 2.7.8.8). Catalysed by CDP-diacylglycerol---serine O-phosphatidyltransferase: HSM_0172.
Step 3: Phosphatidylserine => Phosphatidylethanolamine. Phosphatidylserine <=> Phosphatidylethanolamine + CO2 (R02055, EC 4.1.1.65). Catalysed by phosphatidylserine decarboxylase: HSM_0318.

## Further reactions
* 1,2-Diacyl-sn-glycerol => Phosphatidate. ATP + 1,2-Diacyl-sn-glycerol <=> ADP + Phosphatidate (R02240, EC 2.7.1.107). Catalysed by diacylglycerol kinase (ATP): HSM_1987.
* sn-Glycero-3-phosphocholine => sn-Glycerol 3-phosphate + Choline. sn-Glycero-3-phosphocholine + H2O <=> Choline + sn-Glycerol 3-phosphate (R01030, EC 3.1.4.46). Catalysed by glycerophosphoryl diester phosphodiesterase: HSM_1761.
* sn-Glycerol 3-phosphate <=> Glycerone phosphate. sn-Glycerol 3-phosphate + NAD+ <=> Glycerone phosphate + NADH + H+ (R00842, EC 1.1.1.94). Catalysed by glycerol-3-phosphate dehydrogenase (NAD(P)+): HSM_0021.
* 1-Acyl-sn-glycerol 3-phosphate => Phosphatidate. Phosphatidate + CoA <=> 1-Acyl-sn-glycerol 3-phosphate + Acyl-CoA (R02241, EC 2.3.1.51). Catalysed by 1-acyl-sn-glycerol-3-phosphate acyltransferase: HSM_1772.
* sn-Glycerol 3-phosphate <=> Glycerone phosphate. sn-Glycerol 3-phosphate + NADP+ <=> Glycerone phosphate + NADPH + H+ (R00844, EC 1.1.1.94). Catalysed by glycerol-3-phosphate dehydrogenase (NAD(P)+): HSM_0021.
* sn-Glycerol 3-phosphate <=> Glycerone phosphate. sn-Glycerol 3-phosphate + FAD <=> Glycerone phosphate + FADH2 (R00848, EC 1.1.5.3). Catalysed by glycerol-3-phosphate dehydrogenase: HSM_1759; glycerol-3-phosphate dehydrogenase subunit B: HSM_1758; glycerol-3-phosphate dehydrogenase subunit C: HSM_1757.
* sn-Glycerol 3-phosphate => 1-Acyl-sn-glycerol 3-phosphate. sn-Glycerol 3-phosphate + Acyl-CoA <=> 1-Acyl-sn-glycerol 3-phosphate + CoA (R00851, EC 2.3.1.15). Catalysed by glycerol-3-phosphate O-acyltransferase: HSM_0710.
* sn-Glycerol 3-phosphate => 1-Acyl-sn-glycerol 3-phosphate. Acyl phosphate + sn-Glycerol 3-phosphate <=> 1-Acyl-sn-glycerol 3-phosphate + Orthophosphate (R12241, EC 2.3.1.275). Catalysed by acyl phosphate:glycerol-3-phosphate acyltransferase: HSM_0321.
* sn-Glycero-3-phosphoethanolamine => Ethanolamine + sn-Glycerol 3-phosphate. sn-Glycero-3-phosphoethanolamine + H2O <=> Ethanolamine + sn-Glycerol 3-phosphate (R01470, EC 3.1.4.46). Catalysed by glycerophosphoryl diester phosphodiesterase: HSM_1761.
* CDP-diacylglycerol => Phosphatidylglycerophosphate. CDP-diacylglycerol + sn-Glycerol 3-phosphate <=> CMP + Phosphatidylglycerophosphate (R01801, EC 2.7.8.5). Catalysed by CDP-diacylglycerol---glycerol-3-phosphate 3-phosphatidyltransferase: HSM_1023.
* Phosphatidylglycerophosphate => Phosphatidylglycerol. Phosphatidylglycerophosphate + H2O <=> Phosphatidylglycerol + Orthophosphate (R02029, EC 3.1.3.27). Catalysed by phosphatidylglycerophosphatase A: HSM_1302; phosphatidylglycerophosphatase B: HSM_1519.

## Other genes on the map
* HSM_1242: Lysophospholipase [K01048; EC 3.1.1.5]

## Compounds on the reference map, across all species
Acyl-CoA; L-Serine; Acetaldehyde; sn-Glycerol 3-phosphate; Glycerone phosphate; Choline; Phosphatidylcholine; Ethanolamine; CDP-diacylglycerol; CDP-choline; Phosphatidylglycerol; Ethanolamine phosphate; Phosphatidylethanolamine; Phosphatidate; CDP-glycerol; CDP-ethanolamine; Choline phosphate; sn-Glycerol 1-phosphate; 1,2-Diacyl-sn-glycerol; sn-Glycero-3-phosphocholine; 1-Acyl-sn-glycerol 3-phosphate; 1-Phosphatidyl-D-myo-inositol; N-Methylethanolamine phosphate; sn-Glycero-3-phosphoethanolamine; Phosphatidyl-N-methylethanolamine; Acetylcholine; Phosphatidylserine; Acylglycerone phosphate; 1-Acylglycerophosphoinositol; L-Serine-phosphoethanolamine; Phosphatidylglycerophosphate; 2-Acyl-sn-glycerol 3-phosphate; 1-Acyl-sn-glycero-3-phosphocholine; 2-Acyl-sn-glycero-3-phosphocholine; Phosphatidyl-N-dimethylethanolamine; 1-Acyl-sn-glycero-3-phosphoethanolamine; 3-(O-Geranylgeranyl)-sn-glycerol 1-phosphate; 2,3-Bis-(O-geranylgeranyl)-sn-glycerol 1-phosphate; 2-Acyl-sn-glycero-3-phosphoethanolamine; 2-Acyl-sn-glycero-3-phosphoserine; Aminoacyl-phosphatidylglycerol; Cardiolipin; Triethanolamine; Diethanolamine; Phosphodimethylethanolamine; CDP-2,3-bis-(O-geranylgeranyl)-sn-glycerol; 1-Acyl-sn-glycero-3-phosphoserine; 1-Acyl-sn-glycero-3-phosphoglycerol; Monolysocardiolipin; Diacylglycerylhomoserine; Diacylglyceryl-N,N,N-trimethylhomoserine; 2,3-Bis-(O-geranylgeranyl)-sn-glycero-1-phospho-L-serine; 2,3-Bis-(O-phytanyl)-sn-glycerol 1-phosphate; Heptaprenylglyceryl phosphate; Heptaprenylglycerol; Diacetylheptaprenylglycerol

## Modules complete in this genome
* Phosphatidylethanolamine (PE) biosynthesis, PA => PS => PE (M00093)

## Related pathways
* Glycolysis / Gluconeogenesis; Glycine, serine and threonine metabolism; Glycerolipid metabolism; Inositol phosphate metabolism; Pyruvate metabolism
